CoA synthesis in Brevibacterium linens BL2
Subsystem of AGORA2 Brevibacterium linens BL2, a genome-scale metabolic model of Brevibacterium linens BL2, version 2.01. It holds 12 reactions and 11 genes.

reaction | equation | compartment | EC | gene rule | PMID
ACPS1: acyl-carrier protein synthase | apoprotein + CoA => acyl carrier protein + H+ + adenosine 3,5-bismonophosphate(4-) | cytosol | 2.7.8.7 | g.878.peg.1988 | -
r0578: ATP:Pantothenate 4-Phosphotransferase | ATP + pantetheine <=> ADP + H+ + Pantetheine 4-phosphate | cytosol | 2.7.1.33 | 321955.4.2343_7.peg | -
PTPAT: Phosphopantetheine Adenylyltransferase (Ec 2.7.7.3) | ATP + H+ + Pantetheine 4-phosphate => Dephospho-CoA + Diphosphate | cytosol | - | 321955.4.3021_16.peg or 321955.4.3591_15.peg | -
DPCOAK: Dephospho Coenzyme A Kinase | ATP + Dephospho-CoA => ADP + CoA + H+ | cytosol | 2.7.1.24 | 321955.4.103_12.peg | -
2DHPL: 2 dehydropantoate formaldehyde lyase 3 methyl 2 oxobutanoate forming | 2-Dehydropantoate <=> 3-methyl-2-oxobutanoate + formaldehyde | cytosol | - | g.878.peg.1990 | -
MOHMT: 3-methyl-2-oxobutanoate hydroxymethyltransferase | 3-methyl-2-oxobutanoate + H2O + 5,10-Methylenetetrahydrofolate => 2-Dehydropantoate + 5,6,7,8-Tetrahydrofolate | cytosol | 2.1.2.11 | 321955.4.3465.peg | -
DPR: 2-dehydropantoate 2-reductase | 2-Dehydropantoate + H+ + NADPH => NADP+ + (R)-Pantoate | cytosol | 1.1.1.169 | 321955.4.2225.peg | -
PANTS: pantothenate synthase | beta-alanine + ATP + (R)-Pantoate => AMP + H+ + (R)-Pantothenate + Diphosphate | cytosol | 6.3.2.1 | 321955.4.3464.peg | -
PNTK: Pantothenate Kinase | ATP + (R)-Pantothenate => D-4-Phosphopantothenate + ADP + H+ | cytosol | 2.7.1.33 | 321955.4.2343_7.peg | -
PPNCL3: Phosphopantothenate-Cysteine Ligase | D-4-Phosphopantothenate + ATP + L-cysteine => N-((R)-4-Phosphopantothenoyl)-L-cysteine + AMP + H+ + Diphosphate | cytosol | 6.3.2.-, 6.3.2.5 | 321955.3.peg.1124 | -
PPCDC: Phosphopantothenoylcysteine Decarboxylase | N-((R)-4-Phosphopantothenoyl)-L-cysteine + H+ => CO2 + Pantetheine 4-phosphate | cytosol | 4.1.1.36 | 321955.4.134.peg | -
r0671: (R)-4-Phosphopantothenate:L-Cysteine Ligase Ec:6.3.2.5 | D-4-Phosphopantothenate + CTP + L-cysteine => N-((R)-4-Phosphopantothenoyl)-L-cysteine + CMP + H+ + Diphosphate | cytosol | 6.3.2.5 | 321955.4.134.peg | -